oxalate degradation VI

Organism: Triticum urartu
Source: WheataCyc enzyme list, placed on PMN pathways by enzyme name (computationally predicted pathway/genome database)

Steps:
1. coenzyme A + oxalate + ATP => oxalyl-CoA + diphosphate + AMP (EC 6.2.1.8; OXALATE--COA-LIGASE-RXN)
   no enzyme is linked to this step in the database
2. H+ + oxalyl-CoA => CO2 + formyl-CoA (EC 4.1.1.8; OXALYL-COA-DECARBOXYLASE-RXN)
   no enzyme is linked to this step in the database
3. H2O + formyl-CoA => H+ + formate + coenzyme A (EC 3.1.2.10; FORMYL-COA-HYDROLASE-RXN)
   no enzyme is linked to this step in the database
4. formate + NAD+ => CO2 + NADH (EC 1.17.1.9; 1.2.1.2-RXN)
   enzyme: formate dehydrogenase, encoded by TuG1812G0700002483.01, TuG1812G0600003033.01, TuG1812G0700000554.01

Genes (3): TuG1812G0700002483.01, TuG1812G0600003033.01, TuG1812G0700000554.01

Identifier: PWY-7985
Pathway class: Oxalate Degradation
Evidence in the reference record: computational

Summary (from the reference record of this pathway):
Oxalate is the most oxidized two-carbon compound. It is made in high concentrations by some plants and fungi and can reach high micromolar concentrations in soil. Oxalate is toxic to mammals but is metabolized by many bacteria and plants by various pathways. In high concentrations, it causes death in humans and animals because of its corrosive effects, while smaller amounts can cause various pathological disorders, including hyperoxaluria, calcium oxalate stones, pyridoxine deficiency, and even renal failure. In oxalate-accumulating plants, calcium oxalate crystal accumulation occurs in specialized idioblast cells. The crystals are thought to deter herbivore feeding [PMID 16514014] and may also serve a role in regulating free calcium levels [PMID 15862089]. EC 6.2.1.8, oxalate—CoA ligase, the key enzyme in this pathway, was originally reported from extracts of seeds from peas [PMID 13705596, 16655888] and eventually also from lupin, pumpkin and wheat germ [PMID 4288975]. The AAE3 gene that encodes the enzyme in Arabidopsis thaliana was discovered many years later. Assays with several carboxylic and fatty acids yielded very low activity, indicating that the enzyme is highly specific for oxalate. Two mutant strains were shown to have three-fold higher levels of oxalate compared with the wild type and to have reduced and delayed germination, indicating that the enzyme is required in Arabidopsis for oxalate degradation [PMID 22447686]. Studies of the orthologous enzyme from yeast suggested that the enzyme catalyzes the first step in an oxalate degradation pathway. Since no other oxalate degrading enzymes such as EC 4.1.1.2, oxalate decarboxylase, or EC 1.2.3.4, oxalate oxidase, have been found in yeast, the AAE3-dependent pathway of oxalate degradation may be the sole pathway of degrading oxalate to CO2 in yeast [PMID 24291261].
